# DNA replication - Pistacia vera (pistachio)
KEGG pathway pvy03030
Organism: Pistacia vera (pistachio) (Eukaryotes > Plants > Eudicots > Sumac family)
The steps and any description are KEGG's general ones. This genome's genes are matched to them by orthology.
Class: Genetic Information Processing > Replication and repair

A complex network of interacting proteins and enzymes is required for DNA replication. Generally, DNA replication follows a multistep enzymatic pathway. At the DNA replication fork, a DNA helicase (DnaB or MCM complex) precedes the DNA synthetic machinery and unwinds the duplex parental DNA in cooperation with the SSB or RPA. On the leading strand, replication occurs continuously in a 5 to 3 direction, whereas on the lagging strand, DNA replication occurs discontinuously by synthesis and joining of short Okazaki fragments. In prokaryotes, the leading strand replication apparatus consists of a DNA polymerase (pol III core), a sliding clamp (beta), and a clamp loader (gamma delta complex). The DNA primase (DnaG) is needed to form RNA primers. Normally, during replication of the lagging-strand DNA template, an RNA primer is removed either by an RNase H or by the 5 to 3 exonuclease activity of DNA pol I, and the DNA ligase joins the Okazaki fragments. In eukaryotes, three DNA polymerases (alpha, delta, and epsilon) have been identified. DNA primase forms a permanent complex with DNA polymerase alpha. PCNA and RFC function as a clamp and a clamp loader. FEN 1 and RNase H1 remove the RNA from the Okazaki fragments and DNA ligase I joins the DNA.

## Genes
  116146677: single-stranded DNA-binding protein, mitochondrial [K03111]
  116113462: uncharacterized protein LOC116113462 [K03469; EC 3.1.26.4]
  116110491: DNA polymerase I B, chloroplastic/mitochondrial [K02335; EC 2.7.7.7]
  116105988: LOW QUALITY PROTEIN: replication protein
  116125111: replication protein
  116125153: replication protein
  116146742: replication protein
  116124571: proliferating cell nuclear antigen [K04802]
  116124593: proliferating cell nuclear antigen-like [K04802]
  116135991: DNA replication ATP-dependent helicase/nuclease JHS1 [K10742; EC 5.6.2.3, 3.1.-.-]
  116119658: flap endonuclease 1 isoform X1 [K04799; EC 3.1.-.-]
  116118356: DNA ligase 1-like [K10747; EC 6.5.1.1, 6.5.1.6, 6.5.1.7]
  116121979: DNA polymerase alpha catalytic subunit [K02320; EC 2.7.7.7]
  116128224: LOW QUALITY PROTEIN: DNA polymerase alpha subunit [K02321]
  116141696: DNA primase small subunit isoform X1 [K02684; EC 2.7.7.102]
  116131293: probable DNA primase large subunit [K02685]
  116137555: DNA polymerase delta catalytic subunit [K02327; EC 2.7.7.7]
  116121625: DNA polymerase delta small subunit-like isoform X1 [K02328]
  116126681: nucleolar protein dao-5 [K03504]
  116134558: DNA polymerase delta subunit 4 [K03505]
  116129006: DNA polymerase epsilon catalytic subunit A-like [K02324; EC 2.7.7.7]
  116109014: DNA polymerase epsilon subunit [K02325; EC 2.7.7.7]
  116107406: DNA polymerase epsilon subunit 3-like [K02326; EC 2.7.7.7]
  116121455: DNA polymerase epsilon subunit 3-like [K02326; EC 2.7.7.7]
  116124375: DNA polymerase epsilon subunit 3 isoform X1 [K02326; EC 2.7.7.7]
  116126950: DNA polymerase epsilon subunit 3-like [K02326; EC 2.7.7.7]
  116130990: DNA polymerase epsilon subunit 3-like [K02326; EC 2.7.7.7]
  116110666: DNA replication licensing factor MCM2-like [K02540; EC 5.6.2.3]
  116131426: DNA replication licensing factor MCM2-like [K02540; EC 5.6.2.3]
  116138085: DNA replication licensing factor MCM3 [K02541; EC 5.6.2.3]
  116130093: DNA replication licensing factor MCM4-like [K02212; EC 5.6.2.3]
  116130098: DNA replication licensing factor MCM4-like [K02212; EC 5.6.2.3]
  116109098: LOW QUALITY PROTEIN: DNA replication licensing factor MCM5-like [K02209; EC 5.6.2.3]
  116110854: LOW QUALITY PROTEIN: uncharacterized protein LOC116110854 [K02209; EC 5.6.2.3]
  116114039: DNA replication licensing factor MCM6 [K02542; EC 5.6.2.3]
  116118266: DNA replication licensing factor MCM7 [K02210; EC 5.6.2.3]
  116122706: replication protein
  116122707: replication protein
  116122708: replication protein
  116124256: replication protein
  116137521: replication protein
  116104952: replication protein
  116116238: replication protein
  116112166: replication factor
